AMP biosynthesis via salvage pathway in Paraprevotella clara YIT 11840

Class: Purine metabolism. Proteins placed by automatic annotation (unreviewed entries).

Sub-pathway: AMP from ADP
Step 1 of 1: adenylate kinase (EC 2.7.4.3). Genes: adk (HMPREF9441_02187, G5SS38)
  AMP + ATP = 2 ADP [RHEA:12973]

Sub-pathway: AMP from adenine
Step 1 of 1: adenine phosphoribosyltransferase (EC 2.4.2.7). Genes: apt (HMPREF9441_01358, G5SPS5)
  AMP + diphosphate = 5-phospho-alpha-D-ribose 1-diphosphate + adenine [RHEA:16609]
